Biotin biosynthesis in Alteromonas mediterranea DE

Class: Cofactor biosynthesis. Proteins placed by automatic annotation (unreviewed entries).

Sub-pathway: 7,8-diaminononanoate from 8-amino-7-oxononanoate (SAM route)
Step 1 of 1: adenosylmethionine--8-amino-7-oxononanoate transaminase (EC 2.6.1.62). Genes: bioA (MADE_1007250, F2G6Q5)
  (8S)-8-amino-7-oxononanoate + S-adenosyl-L-methionine = S-adenosyl-4-methylsulfanyl-2-oxobutanoate + (7R,8S)-7,8-diammoniononanoate [RHEA:16861]

Not placed at a step:
Member: pimeloyl-[acyl-carrier protein] methyl ester esterase (EC 3.1.1.85). Genes: bioH (MADE_1020010, F2GBP8)
  6-carboxyhexanoyl-[ACP] methyl ester + H2O = 6-carboxyhexanoyl-[ACP] + methanol + H(+) [RHEA:42700]
